One subsystem of EMBL GEMs Porphyromonas bennonis DSM 23058 JCM 16335, a genome-scale metabolic model of Porphyromonas bennonis DSM 23058 JCM 16335: 118 reactions and 25 genes.
The model file names no subsystems; reactions are grouped by the subsystem or pathway that their identifiers have in BiGG, VMH, KEGG or MetaCyc, so a group may be only a fragment of its pathway.

1. 3-oxoacyl-[acyl-carrier-protein] reductase (n-C4:0), EC 1.1.1.100
   Acetoacetyl-ACP + H+ + NADPH ⇌ (3R)-3-Hydroxyacyl-[acyl-carrier protein] + NADP+  (cytosol)
   Genes: WP_018106633.1

2. 3-hydroxyacyl-[acyl-carrier-protein] dehydratase (n-C4:0), EC 4.2.1.58
   (3R)-3-Hydroxyacyl-[acyl-carrier protein] → But-2-enoyl-[acyl-carrier protein] + H2O  (cytosol)

3. Enoyl-[acyl-carrier-protein] reductase (NADH) (n-C4:0), EC 2.3.1.-
   But-2-enoyl-[acyl-carrier protein] + H+ + NADH → Butyryl-ACP (n-C4:0ACP) + NAD+  (cytosol)
   Genes: WP_018107372.1

4. 3-oxoacyl-[acyl-carrier-protein] synthase (n-C6:0), EC 2.3.1.86
   Butyryl-ACP (n-C4:0ACP) + H+ + Malonyl-[acyl-carrier protein] → 3-Oxohexanoyl-[acyl-carrier protein] + Acyl carrier protein + CO2  (cytosol)
   Genes: WP_018106629.1 or WP_025081944.1

5. 3-oxoacyl-[acyl-carrier-protein] reductase (n-C6:0), EC 2.3.1.86
   3-Oxohexanoyl-[acyl-carrier protein] + H+ + NADPH ⇌ (R)-3-Hydroxyhexanoyl-[acyl-carrier protein] + NADP+  (cytosol)
   Genes: WP_018106633.1

6. 3-hydroxyacyl-[acyl-carrier-protein] dehydratase (n-C6:0), EC 4.2.1.59
   (R)-3-Hydroxyhexanoyl-[acyl-carrier protein] → H2O + Trans-Hex-2-enoyl-[acyl-carrier protein]  (cytosol)

7. Enoyl-[acyl-carrier-protein] reductase (NADH) (n-C6:0), EC 2.3.1.-
   H+ + NADH + Trans-Hex-2-enoyl-[acyl-carrier protein] → Hexanoyl-ACP (n-C6:0ACP) + NAD+  (cytosol)
   Genes: WP_018107372.1

8. 3-oxoacyl-[acyl-carrier-protein] synthase (n-C8:0), EC 2.3.1.86
   H+ + Hexanoyl-ACP (n-C6:0ACP) + Malonyl-[acyl-carrier protein] → 3-Oxooctanoyl-[acyl-carrier protein] + Acyl carrier protein + CO2  (cytosol)
   Genes: WP_018106629.1 or WP_025081944.1

9. 3-oxoacyl-[acyl-carrier-protein] reductase (n-C8:0), EC 2.3.1.86
   3-Oxooctanoyl-[acyl-carrier protein] + H+ + NADPH ⇌ (R)-3-Hydroxyoctanoyl-[acyl-carrier protein] + NADP+  (cytosol)
   Genes: WP_018106633.1

10. 3-hydroxyacyl-[acyl-carrier-protein] dehydratase (n-C8:0), EC 4.2.1.59
   (R)-3-Hydroxyoctanoyl-[acyl-carrier protein] → H2O + Trans-Oct-2-enoyl-[acyl-carrier protein]  (cytosol)

11. Enoyl-[acyl-carrier-protein] reductase (NADH) (n-C8:0), EC 2.3.1.-
   H+ + NADH + Trans-Oct-2-enoyl-[acyl-carrier protein] → NAD+ + Octanoyl-ACP (n-C8:0ACP)  (cytosol)
   Genes: WP_018107372.1

12. 3-oxoacyl-[acyl-carrier-protein] synthase (n-C10:0), EC 2.3.1.86
   H+ + Malonyl-[acyl-carrier protein] + Octanoyl-ACP (n-C8:0ACP) → 3-Oxodecanoyl-[acyl-carrier protein] + Acyl carrier protein + CO2  (cytosol)
   Genes: WP_018106629.1 or WP_025081944.1

13. 3-oxoacyl-[acyl-carrier-protein] reductase (n-C10:0), EC 2.3.1.86
   3-Oxodecanoyl-[acyl-carrier protein] + H+ + NADPH ⇌ (R)-3-Hydroxydecanoyl-[acyl-carrier protein] + NADP+  (cytosol)
   Genes: WP_018106633.1

14. 3-hydroxyacyl-[acyl-carrier-protein] dehydratase (n-C10:0), EC 4.2.1.59
   (R)-3-Hydroxydecanoyl-[acyl-carrier protein] → H2O + Trans-Dec-2-enoyl-[acyl-carrier protein]  (cytosol)

15. Enoyl-[acyl-carrier-protein] reductase (NADH) (n-C10:0), EC 2.3.1.-
   H+ + NADH + Trans-Dec-2-enoyl-[acyl-carrier protein] → Decanoyl-ACP (n-C10:0ACP) + NAD+  (cytosol)
   Genes: WP_018107372.1

16. 3-oxoacyl-[acyl-carrier-protein] synthase (n-C12:0), EC 2.3.1.86
   Decanoyl-ACP (n-C10:0ACP) + H+ + Malonyl-[acyl-carrier protein] → 3-Oxododecanoyl-[acyl-carrier protein] + Acyl carrier protein + CO2  (cytosol)
   Genes: WP_018106629.1 or WP_025081944.1

17. 3-oxoacyl-[acyl-carrier-protein] reductase (n-C12:0), EC 2.3.1.86
   3-Oxododecanoyl-[acyl-carrier protein] + H+ + NADPH ⇌ (R)-3-Hydroxydodecanoyl-[acyl-carrier protein] + NADP+  (cytosol)
   Genes: WP_018106633.1

18. 3-hydroxyacyl-[acyl-carrier-protein] dehydratase (n-C12:0), EC 4.2.1.59
   (R)-3-Hydroxydodecanoyl-[acyl-carrier protein] → H2O + Trans-Dodec-2-enoyl-[acyl-carrier protein]  (cytosol)

19. Enoyl-[acyl-carrier-protein] reductase (NADH) (n-C12:0), EC 2.3.1.-
   H+ + NADH + Trans-Dodec-2-enoyl-[acyl-carrier protein] → Dodecanoyl-ACP (n-C12:0ACP) + NAD+  (cytosol)
   Genes: WP_018107372.1

20. 3-oxoacyl-[acyl-carrier-protein] synthase (n-C14:0), EC 2.3.1.86
   Dodecanoyl-ACP (n-C12:0ACP) + H+ + Malonyl-[acyl-carrier protein] → 3-Oxotetradecanoyl-[acyl-carrier protein] + Acyl carrier protein + CO2  (cytosol)
   Genes: WP_018106629.1 or WP_025081944.1

21. 3-oxoacyl-[acyl-carrier-protein] reductase (n-C14:0), EC 2.3.1.86
   3-Oxotetradecanoyl-[acyl-carrier protein] + H+ + NADPH ⇌ (R)-3-Hydroxytetradecanoyl-[acyl-carrier protein] + NADP+  (cytosol)
   Genes: WP_018106633.1

22. 3-hydroxyacyl-[acyl-carrier-protein] dehydratase (n-C14:0), EC 4.2.1.59
   (R)-3-Hydroxytetradecanoyl-[acyl-carrier protein] → H2O + Trans-Tetradec-2-enoyl-[acyl-carrier protein]  (cytosol)

23. Enoyl-[acyl-carrier-protein] reductase (NADH) (n-C14:0), EC 2.3.1.-
   H+ + NADH + Trans-Tetradec-2-enoyl-[acyl-carrier protein] → Myristoyl-ACP (n-C14:0ACP) + NAD+  (cytosol)
   Genes: WP_018107372.1

24. 3-oxoacyl-[acyl-carrier-protein] synthase (n-C16:0), EC 2.3.1.86
   H+ + Malonyl-[acyl-carrier protein] + Myristoyl-ACP (n-C14:0ACP) → 3-Oxohexadecanoyl-[acyl-carrier protein] + Acyl carrier protein + CO2  (cytosol)
   Genes: WP_018106629.1 or WP_025081944.1

25. 3-oxoacyl-[acyl-carrier-protein] reductase (n-C16:0), EC 2.3.1.86
   3-Oxohexadecanoyl-[acyl-carrier protein] + H+ + NADPH ⇌ R-3-hydroxypalmitoyl-[acyl-carrier protein] + NADP+  (cytosol)
   Genes: WP_018106633.1

26. 3-hydroxyacyl-[acyl-carrier-protein] dehydratase (n-C16:0), EC 4.2.1.59
   R-3-hydroxypalmitoyl-[acyl-carrier protein] → H2O + Trans-Hexadec-2-enoyl-[acyl-carrier protein]  (cytosol)

27. Enoyl-[acyl-carrier-protein] reductase (NADH) (n-C16:0), EC 1.3.1.9
   H+ + NADH + Trans-Hexadec-2-enoyl-[acyl-carrier protein] → NAD+ + Palmitoyl-ACP (n-C16:0ACP)  (cytosol)
   Genes: WP_018107372.1

28. 3-oxoacyl-[acyl-carrier-protein] synthase (n-C18:0), EC 2.3.1.41
   H+ + Malonyl-[acyl-carrier protein] + Palmitoyl-ACP (n-C16:0ACP) → 3-Oxooctadecanoyl-[acyl-carrier protein] + Acyl carrier protein + CO2  (cytosol)
   Genes: WP_018106629.1 or WP_025081944.1

29. 3-oxoacyl-[acyl-carrier-protein] reductase (n-C18:0), EC 1.1.1.100
   3-Oxooctadecanoyl-[acyl-carrier protein] + H+ + NADPH ⇌ (R)-3-Hydroxyoctadecanoyl-[acyl-carrier protein] + NADP+  (cytosol)
   Genes: WP_018106633.1

30. 3-hydroxyacyl-[acyl-carrier-protein] dehydratase (n-C18:0), EC 4.2.1.61
   (R)-3-Hydroxyoctadecanoyl-[acyl-carrier protein] → H2O + Trans-octadec-2-enoyl-[acyl-carrier protein]  (cytosol)

31. Enoyl-[acyl-carrier-protein] reductase (NADH) (n-C18:0), EC 1.3.1.9
   H+ + NADH + Trans-octadec-2-enoyl-[acyl-carrier protein] → NAD+ + Octadecanoyl-ACP (n-C18:0ACP)  (cytosol)
   Genes: WP_018107372.1

32. Enoyl-[acyl-carrier-protein] reductase (NADPH) (n-C18:0), EC 1.3.1.10
   H+ + NADPH + Trans-octadec-2-enoyl-[acyl-carrier protein] → NADP+ + Octadecanoyl-ACP (n-C18:0ACP)  (cytosol)
   Genes: WP_018107372.1

33. Acyl-[acyl-carrier-protein] synthetase (n-C14:0), EC 6.2.1.20
   Acyl carrier protein + ATP + Tetradecanoate (n-C14:0) → AMP + Myristoyl-ACP (n-C14:0ACP) + Diphosphate  (cytosol)
   Genes: WP_018107277.1

34. Acyl-[acyl-carrier-protein] synthetase  (n-C14:1), EC 6.2.1.20
   Acyl carrier protein + ATP + Tetradecenoate (n-C14:1) → AMP + Diphosphate + Cis-tetradec-7-enoyl-[acyl-carrier protein] (n-C14:1)  (cytosol)
   Genes: WP_018107277.1

35. 3-oxoacyl-[acyl-carrier-protein] synthase (n-C16:1), EC 2.3.1.41
   H+ + Malonyl-[acyl-carrier protein] + Cis-tetradec-7-enoyl-[acyl-carrier protein] (n-C14:1) → 3-oxo-cis-palm-9-eoyl-[acyl-carrier protein] + Acyl carrier protein + CO2  (cytosol)
   Genes: WP_018106629.1 or WP_025081944.1

36. 3-oxoacyl-[acyl-carrier-protein] reductase (n-C16:1), EC 1.1.1.100
   3-oxo-cis-palm-9-eoyl-[acyl-carrier protein] + H+ + NADPH → (R)-3-hydroxy-cis-palm-9-eoyl-[acyl-carrier protein] + NADP+  (cytosol)
   Genes: WP_018106633.1

37. 3-hydroxyacyl-[acyl-carrier-protein] dehydratase (n-C16:1), EC 4.2.1.61
   (R)-3-hydroxy-cis-palm-9-eoyl-[acyl-carrier protein] → H2O + Trans-3-cis-9-palmitoleoyl-[acyl-carrier protein]  (cytosol)

38. Enoyl-[acyl-carrier-protein] reductase (NADH) (n-C16:1), EC 1.3.1.9
   H+ + NADH + Trans-3-cis-9-palmitoleoyl-[acyl-carrier protein] → Cis-hexadec-9-enoyl-[acyl-carrier protein] (n-C16:1) + NAD+  (cytosol)
   Genes: WP_018107372.1

39. 3-oxoacyl-[acyl-carrier-protein] synthase (n-C18:1), EC 2.3.1.179
   H+ + Cis-hexadec-9-enoyl-[acyl-carrier protein] (n-C16:1) + Malonyl-[acyl-carrier protein] → 3-oxo-cis-vacc-11-enoyl-[acyl-carrier protein] + Acyl carrier protein + CO2  (cytosol)
   Genes: WP_018106629.1 or WP_025081944.1

40. 3-oxoacyl-[acyl-carrier-protein] reductase (n-C18:1), EC 1.1.1.100
   3-oxo-cis-vacc-11-enoyl-[acyl-carrier protein] + H+ + NADPH → (R)-3-hydroxy-cis-vacc-11-enoyl-[acyl-carrier protein] + NADP+  (cytosol)
   Genes: WP_018106633.1

41. 3-hydroxyacyl-[acyl-carrier-protein] dehydratase (n-C18:1), EC 4.2.1.61
   (R)-3-hydroxy-cis-vacc-11-enoyl-[acyl-carrier protein] → H2O + Trans-3-cis-11-vacceoyl-[acyl-carrier protein]  (cytosol)

42. Enoyl-[acyl-carrier-protein] reductase (NADH) (n-C18:1), EC 1.3.1.9
   H+ + NADH + Trans-3-cis-11-vacceoyl-[acyl-carrier protein] → NAD+ + Cis-octadec-11-enoyl-[acyl-carrier protein] (n-C18:1)  (cytosol)
   Genes: WP_018107372.1

43. Enoyl-[acyl-carrier-protein] reductase (NADPH) (n-C18:1), EC 1.3.1.10
   H+ + NADPH + Trans-3-cis-11-vacceoyl-[acyl-carrier protein] → NADP+ + Cis-octadec-11-enoyl-[acyl-carrier protein] (n-C18:1)  (cytosol)
   Genes: WP_018107372.1

44. Acyl-[acyl-carrier-protein] synthetase  (n-C16:0), EC 6.2.1.20
   Acyl carrier protein + ATP + Hexadecanoate (n-C16:0) → AMP + Palmitoyl-ACP (n-C16:0ACP) + Diphosphate  (cytosol)
   Genes: WP_018107277.1

45. Acyl-[acyl-carrier-protein] synthetase  (n-C16:1)
   Acyl carrier protein + ATP + Hexadecenoate (n-C16:1) → AMP + Cis-hexadec-9-enoyl-[acyl-carrier protein] (n-C16:1) + Diphosphate  (cytosol)
   Genes: WP_018107277.1

46. Fatty-acyl-ACP hydrolase, EC 3.1.2.14
   H2O + Cis-hexadec-9-enoyl-[acyl-carrier protein] (n-C16:1) → Acyl carrier protein + H+ + Hexadecenoate (n-C16:1)  (cytosol)

47. Acyl-[acyl-carrier-protein] synthetase  (n-C18:1)
   Acyl carrier protein + ATP + Octadecenoate (n-C18:1) → AMP + Cis-octadec-11-enoyl-[acyl-carrier protein] (n-C18:1) + Diphosphate  (cytosol)
   Genes: WP_018107277.1

48. Acyl-[acyl-carrier-protein] synthetase  (n-C18:0), EC 6.2.1.20
   Acyl carrier protein + ATP + Octadecanoate (n-C18:0) → AMP + Octadecanoyl-ACP (n-C18:0ACP) + Diphosphate  (cytosol)
   Genes: WP_018107277.1

49. Acyl-[acyl-carrier-protein] synthetase  (n-C12:0), EC 6.2.1.
   Acyl carrier protein + ATP + Dodecanoate (n-C12:0) → AMP + Dodecanoyl-ACP (n-C12:0ACP) + Diphosphate  (cytosol)
   Genes: WP_018107277.1

50. Acyl-[acyl-carrier-protein] synthetase  (n-C10:0), EC 6.2.1.20
   Acyl carrier protein + ATP + Decanoate (n-C10:0) → AMP + Decanoyl-ACP (n-C10:0ACP) + Diphosphate  (cytosol)
   Genes: WP_018107277.1

51. Acyl-[acyl-carrier-protein] synthetase  (n-C8:0), EC 6.2.1.
   Acyl carrier protein + ATP + Octanoate (n-C8:0) → AMP + Octanoyl-ACP (n-C8:0ACP) + Diphosphate  (cytosol)
   Genes: WP_018107277.1

52. Enoyl-[acyl-carrier-protein] reductase (NADPH) (n-C16:1), EC 1.3.1.10
   H+ + NADPH + Trans-3-cis-9-palmitoleoyl-[acyl-carrier protein] → Cis-hexadec-9-enoyl-[acyl-carrier protein] (n-C16:1) + NADP+  (cytosol)
   Genes: WP_018107372.1

53. Enoyl-[acyl-carrier-protein] reductase (NADPH) (n-C16:0), EC 1.3.1.10
   H+ + NADPH + Trans-Hexadec-2-enoyl-[acyl-carrier protein] → NADP+ + Palmitoyl-ACP (n-C16:0ACP)  (cytosol)
   Genes: WP_018107372.1

54. Enoyl-[acyl-carrier-protein] reductase (NADPH) (n-C14:0), EC 2.3.1.86
   H+ + NADPH + Trans-Tetradec-2-enoyl-[acyl-carrier protein] → Myristoyl-ACP (n-C14:0ACP) + NADP+  (cytosol)
   Genes: WP_018107372.1

55. Enoyl-[acyl-carrier-protein] reductase (NADPH) (n-C12:0), EC 2.3.1.86
   H+ + NADPH + Trans-Dodec-2-enoyl-[acyl-carrier protein] → Dodecanoyl-ACP (n-C12:0ACP) + NADP+  (cytosol)
   Genes: WP_018107372.1

56. Enoyl-[acyl-carrier-protein] reductase (NADPH) (n-C10:0), EC 2.3.1.86
   H+ + NADPH + Trans-Dec-2-enoyl-[acyl-carrier protein] → Decanoyl-ACP (n-C10:0ACP) + NADP+  (cytosol)
   Genes: WP_018107372.1

57. Trans-2-decenoyl-ACP isomerase
   Trans-Dec-2-enoyl-[acyl-carrier protein] ⇌ Cis-dec-3-enoyl-[acyl-carrier protein] (n-C10:1)  (cytosol)

58. 3-oxoacyl-[acyl-carrier-protein] synthase (n-C12:1), EC 2.3.1.41
   Cis-dec-3-enoyl-[acyl-carrier protein] (n-C10:1) + H+ + Malonyl-[acyl-carrier protein] → 3-oxo-cis-dodec-5-enoyl-[acyl-carrier protein] + Acyl carrier protein + CO2  (cytosol)
   Genes: WP_018106629.1 or WP_025081944.1

59. 3-oxoacyl-[acyl-carrier-protein] reductase (n-C12:1), EC 1.1.1.100
   3-oxo-cis-dodec-5-enoyl-[acyl-carrier protein] + H+ + NADPH → (R)-3-hydroxy-cis-dodec-5-enoyl-[acyl-carrier protein] + NADP+  (cytosol)
   Genes: WP_018106633.1

60. 3-hydroxyacyl-[acyl-carrier-protein] dehydratase (n-C12:1), EC 4.2.1.61
   (R)-3-hydroxy-cis-dodec-5-enoyl-[acyl-carrier protein] → H2O + Trans-3-cis-5-dodecenoyl-[acyl-carrier protein]  (cytosol)

61. Enoyl-[acyl-carrier-protein] reductase (NADH) (n-C12:1), EC 1.3.1.9
   H+ + NADH + Trans-3-cis-5-dodecenoyl-[acyl-carrier protein] → Cis-dodec-5-enoyl-[acyl-carrier protein] (n-C12:1) + NAD+  (cytosol)
   Genes: WP_018107372.1

62. 3-oxoacyl-[acyl-carrier-protein] synthase (n-C14:1), EC 2.3.1.41
   Cis-dodec-5-enoyl-[acyl-carrier protein] (n-C12:1) + H+ + Malonyl-[acyl-carrier protein] → 3-oxo-cis-myristol-7-eoyl-[acyl-carrier protein] + Acyl carrier protein + CO2  (cytosol)
   Genes: WP_018106629.1 or WP_025081944.1

63. 3-oxoacyl-[acyl-carrier-protein] reductase (n-C14:1), EC 1.1.1.100
   3-oxo-cis-myristol-7-eoyl-[acyl-carrier protein] + H+ + NADPH → (R)-3-hydroxy-cis-myristol-7-eoyl-[acyl-carrier protein] + NADP+  (cytosol)
   Genes: WP_018106633.1

64. 3-hydroxyacyl-[acyl-carrier-protein] dehydratase (n-C14:1), EC 4.2.1.61
   (R)-3-hydroxy-cis-myristol-7-eoyl-[acyl-carrier protein] → H2O + Trans-3-cis-7-myristoleoyl-[acyl-carrier protein]  (cytosol)

65. Enoyl-[acyl-carrier-protein] reductase (NADH) (n-C14:1), EC 1.3.1.9
   H+ + NADH + Trans-3-cis-7-myristoleoyl-[acyl-carrier protein] → NAD+ + Cis-tetradec-7-enoyl-[acyl-carrier protein] (n-C14:1)  (cytosol)
   Genes: WP_018107372.1

66. Enoyl-[acyl-carrier-protein] reductase (NADPH) (n-C14:1), EC 1.3.1.10
   H+ + NADPH + Trans-3-cis-7-myristoleoyl-[acyl-carrier protein] → NADP+ + Cis-tetradec-7-enoyl-[acyl-carrier protein] (n-C14:1)  (cytosol)
   Genes: WP_018107372.1

67. Enoyl-[acyl-carrier-protein] reductase (NADPH) (n-C12:1), EC 1.3.1.10
   H+ + NADPH + Trans-3-cis-5-dodecenoyl-[acyl-carrier protein] → Cis-dodec-5-enoyl-[acyl-carrier protein] (n-C12:1) + NADP+  (cytosol)
   Genes: WP_018107372.1

68. Enoyl-[acyl-carrier-protein] reductase (NADPH) (n-C8:0), EC 2.3.1.86
   H+ + NADPH + Trans-Oct-2-enoyl-[acyl-carrier protein] → NADP+ + Octanoyl-ACP (n-C8:0ACP)  (cytosol)
   Genes: WP_018107372.1

69. Enoyl-[acyl-carrier-protein] reductase (NADPH) (n-C6:0), EC 2.3.1.86
   H+ + NADPH + Trans-Hex-2-enoyl-[acyl-carrier protein] → Hexanoyl-ACP (n-C6:0ACP) + NADP+  (cytosol)
   Genes: WP_018107372.1

70. Enoyl-[acyl-carrier-protein] reductase (NADPH) (n-C4:0), EC 2.3.1.86
   But-2-enoyl-[acyl-carrier protein] + H+ + NADPH → Butyryl-ACP (n-C4:0ACP) + NADP+  (cytosol)
   Genes: WP_018107372.1

71. D-alanine-D-alanine ligase (reversible), EC 6.3.2.4
   2 D-Alanine + ATP ⇌ ADP + D-Alanyl-D-alanine + H+ + Phosphate  (cytosol)
   Genes: WP_018107735.1

72. UDP-N-acetylmuramoyl-L-alanyl-D-glutamyl-meso-2,6-diaminopimeloyl-D-alanyl-D-alanine synthetase, EC 6.3.2.10
   D-Alanyl-D-alanine + ATP + UDP-N-acetylmuramoyl-L-alanyl-D-gamma-glutamyl-meso-2,6-diaminopimelate → ADP + H+ + Phosphate + UDP-N-acetylmuramoyl-L-alanyl-D-glutamyl-meso-2,6-diaminopimeloyl-D-alanyl-D-alanine  (cytosol)
   Genes: WP_018106395.1

73. Phospho-N-acetylmuramoyl-pentapeptide-transferase (meso-2,6-diaminopimelate), EC 2.7.8.13
   Undecaprenyl phosphate + UDP-N-acetylmuramoyl-L-alanyl-D-glutamyl-meso-2,6-diaminopimeloyl-D-alanyl-D-alanine → Undecaprenyl-diphospho-N-acetylmuramoyl-L-alanyl-D-glutamyl-meso-2,6-diaminopimeloyl-D-alanyl-D-alanine + UMP  (cytosol)
   Genes: WP_018107263.1

74. UDP-N-acetylglucosamine-N-acetylmuramyl-(pentapeptide)pyrophosphoryl-undecaprenol N-acetylglucosamine transferase, EC 2.4.1.227
   UDP-N-acetyl-D-glucosamine + Undecaprenyl-diphospho-N-acetylmuramoyl-L-alanyl-D-glutamyl-meso-2,6-diaminopimeloyl-D-alanyl-D-alanine → H+ + Undecaprenyl-diphospho-N-acetylmuramoyl-(N-acetylglucosamine)-L-ala-D-glu-meso-2,6-diaminopimeloyl-D-ala-D-ala + UDP  (cytosol)
   Genes: WP_018106583.1

75. Fatty-acid-CoA ligase (decanoate transport via vectoral Co-A coupling)
   ATP [cytosol] + CoA [cytosol] + Decanoate (n-C10:0) [periplasm] + H+ [periplasm] → AMP [cytosol] + Decanoyl-CoA (n-C10:0CoA) [cytosol] + H+ [cytosol] + Diphosphate [cytosol]
   Genes: WP_018107283.1

76. Fatty-acid-CoA thioesterase (decanoate), EC 3.1.2.2
   Decanoyl-CoA (n-C10:0CoA) + H2O → CoA + Decanoate (n-C10:0) + H+  (cytosol)

77. Fatty-acid-CoA ligase (dodecanoate transport via vectoral Co-A coupling)
   ATP [cytosol] + CoA [cytosol] + Dodecanoate (n-C12:0) [periplasm] + H+ [periplasm] → AMP [cytosol] + Dodecanoyl-CoA (n-C12:0CoA) [cytosol] + H+ [cytosol] + Diphosphate [cytosol]
   Genes: WP_018107283.1

78. Fatty-acid-CoA thioesterase (dodecanoate), EC 3.1.2.2
   Dodecanoyl-CoA (n-C12:0CoA) + H2O → CoA + Dodecanoate (n-C12:0) + H+  (cytosol)

79. Fatty-acid-CoA ligase (tetradecanoate transport via vectoral Co-A coupling)
   ATP [cytosol] + CoA [cytosol] + H+ [periplasm] + Tetradecanoate (n-C14:0) [periplasm] → AMP [cytosol] + H+ [cytosol] + Diphosphate [cytosol] + Tetradecanoyl-CoA (n-C14:0CoA) [cytosol]
   Genes: WP_018107283.1

80. Fatty-acid-CoA thioesterase (tetradecanoate), EC 3.1.2.2
   H2O + Tetradecanoyl-CoA (n-C14:0CoA) → CoA + H+ + Tetradecanoate (n-C14:0)  (cytosol)

81. Fatty-acid-CoA ligase (tetradecenoate transport via vectoral Co-A coupling)
   ATP [cytosol] + CoA [cytosol] + H+ [periplasm] + Tetradecenoate (n-C14:1) [periplasm] → AMP [cytosol] + H+ [cytosol] + Diphosphate [cytosol] + Tetradecenoyl-CoA (n-C14:1CoA) [cytosol]
   Genes: WP_018107283.1

82. Fatty-acid-CoA thioesterase (tetradecenoate)
   H2O + Tetradecenoyl-CoA (n-C14:1CoA) → CoA + H+ + Tetradecenoate (n-C14:1)  (cytosol)

83. Fatty-acid-CoA ligase (hexadecanoate transport via vectoral Co-A coupling)
   ATP [cytosol] + CoA [cytosol] + H+ [periplasm] + Hexadecanoate (n-C16:0) [periplasm] → AMP [cytosol] + H+ [cytosol] + Palmitoyl-CoA (n-C16:0CoA) [cytosol] + Diphosphate [cytosol]
   Genes: WP_018107283.1

84. Fatty-acid-CoA thioesterase (hexadecanoate), EC 3.1.2.22
   H2O + Palmitoyl-CoA (n-C16:0CoA) → CoA + H+ + Hexadecanoate (n-C16:0)  (cytosol)

85. Fatty-acid-CoA ligase (hexadecenoate transport via vectoral Co-A coupling)
   ATP [cytosol] + CoA [cytosol] + H+ [periplasm] + Hexadecenoate (n-C16:1) [periplasm] → AMP [cytosol] + H+ [cytosol] + Hexadecenoyl-CoA (n-C16:1CoA) [cytosol] + Diphosphate [cytosol]
   Genes: WP_018107283.1

86. Fatty-acid-CoA thioesterase (hexadecenoate)
   H2O + Hexadecenoyl-CoA (n-C16:1CoA) → CoA + H+ + Hexadecenoate (n-C16:1)  (cytosol)

87. Fatty-acid-CoA ligase (octadecanoate transport via vectoral Co-A coupling)
   ATP [cytosol] + CoA [cytosol] + H+ [periplasm] + Octadecanoate (n-C18:0) [periplasm] → AMP [cytosol] + H+ [cytosol] + Diphosphate [cytosol] + Stearoyl-CoA (n-C18:0CoA) [cytosol]
   Genes: WP_018107283.1

88. Fatty-acid-CoA thioesterase (octadecanoate), EC 3.1.2.2
   H2O + Stearoyl-CoA (n-C18:0CoA) → CoA + H+ + Octadecanoate (n-C18:0)  (cytosol)

89. Fatty-acid-CoA ligase (octadecenoate transport via vectoral Co-A coupling)
   ATP [cytosol] + CoA [cytosol] + H+ [periplasm] + Octadecenoate (n-C18:1) [periplasm] → AMP [cytosol] + H+ [cytosol] + Octadecenoyl-CoA (n-C18:1CoA) [cytosol] + Diphosphate [cytosol]
   Genes: WP_018107283.1

90. Fatty-acid-CoA thioesterase (octadecenoate)
   H2O + Octadecenoyl-CoA (n-C18:1CoA) → CoA + H+ + Octadecenoate (n-C18:1)  (cytosol)

91. Fatty-acid-CoA ligase (hexanoate transport via vectoral Co-A coupling)
   ATP [cytosol] + CoA [cytosol] + H+ [periplasm] + Hexanoate (n-C6:0) [periplasm] → AMP [cytosol] + H+ [cytosol] + Hexanoyl-CoA (n-C6:0CoA) [cytosol] + Diphosphate [cytosol]
   Genes: WP_018107283.1

92. Fatty-acid-CoA thioesterase (hexanoate)
   H2O + Hexanoyl-CoA (n-C6:0CoA) → CoA + H+ + Hexanoate (n-C6:0)  (cytosol)

93. Fatty-acid-CoA ligase (octanoate transport via vectoral Co-A coupling)
   ATP [cytosol] + CoA [cytosol] + H+ [periplasm] + Octanoate (n-C8:0) [periplasm] → AMP [cytosol] + H+ [cytosol] + Octanoyl-CoA (n-C8:0CoA) [cytosol] + Diphosphate [cytosol]
   Genes: WP_018107283.1

94. Fatty-acid-CoA thioesterase (octanoate)
   H2O + Octanoyl-CoA (n-C8:0CoA) → CoA + H+ + Octanoate (n-C8:0)  (cytosol)

95. Alpha-D-glucose cytidylyltransferase, EC 2.7.7.33
   CTP + D-Glucose 1-phosphate + H+ ⇌ Diphosphate + CDP-glucose  (cytosol)

96. CDP glucose 4 6 dehydratase, EC 4.2.1.45
   CDP-glucose → H2O + CDP-4-dehydro-6-deoxy-D-glucose  (cytosol)

97. CDP 4 dehydro 6 deoxyglucose reductase
   H+ + NADH + CDP-4-dehydro-6-deoxy-D-glucose → H2O + NAD+ + CDP-4-dehydro-3-6-dideoxy-D-glucose  (cytosol)

98. CDP abequose synthase
   H+ + NADH + CDP-4-dehydro-3-6-dideoxy-D-glucose → NAD+ + CDP-abequose  (cytosol)

99. Abequosyl transferase
   CDP-abequose + Undecaprenyl diphosphate galactose-rhamnose-mannose → CDP + H+ + Undecaprenyl diphosphate galactose-rhamnose-mannose-abequose  (cytosol)

100. O-antigen Acetyl-Transferase
   Acetyl-CoA + Undecaprenyl diphosphate galactose-rhamnose-mannose-abequose → CoA + Undecaprenyl diphosphate galactose-rhamnose-mannose-abequose-acetyl  (cytosol)

101. Glucose-1-phosphate thymidylyltransferase, EC 2.7.7.24
   DTTP + D-Glucose 1-phosphate + H+ → DTDPglucose + Diphosphate  (cytosol)
   Genes: WP_018107292.1

102. DTDPglucose 4,6-dehydratase, EC 4.2.1.46
   DTDPglucose → DTDP-4-dehydro-6-deoxy-D-glucose + H2O  (cytosol)
   Genes: WP_018106600.1 or WP_018107293.1

103. DTDP-4-dehydrorhamnose 3,5-epimerase, EC 5.1.3.13
   DTDP-4-dehydro-6-deoxy-D-glucose → DTDP-4-dehydro-6-deoxy-L-mannose  (cytosol)
   Genes: WP_018107294.1

104. DTDP-4-dehydrorhamnose reductase, EC 1.1.1.133
   DTDP-4-dehydro-6-deoxy-L-mannose + H+ + NADPH → DTDP-L-rhamnose + NADP+  (cytosol)
   Genes: WP_018107045.1

105. Rhamnosyl transferase
   DTDP-L-rhamnose + Undecaprenyl diphosphate galactose → DTDP + H+ + Undecaprenyl diphosphate galactose-rhamnose  (cytosol)

106. Mannosyl transferase
   GDP-D-mannose + Undecaprenyl diphosphate galactose-rhamnose → GDP + H+ + Undecaprenyl diphosphate galactose-rhamnose-mannose  (cytosol)

107. Glutamate racemase, EC 5.1.1.3
   D-Glutamate ⇌ L-Glutamate  (cytosol)
   Genes: WP_018107510.1

108. Mannose-1-phosphate guanylyltransferase (GDP), EC 2.7.7.22
   GDP + H+ + D-Mannose 1-phosphate → GDP-D-mannose + Phosphate  (cytosol)
   Genes: WP_018107287.1 or WP_018107801.1

109. UDP-N-acetylglucosamine diphosphorylase, EC 2.7.7.23
   N-Acetyl-D-glucosamine 1-phosphate + H+ + UTP → Diphosphate + UDP-N-acetyl-D-glucosamine  (cytosol)

110. UDP-N-acetylglucosamine 1-carboxyvinyltransferase, EC 2.5.1.7
   Phosphoenolpyruvate + UDP-N-acetyl-D-glucosamine → Phosphate + UDP-N-acetyl-3-O-(1-carboxyvinyl)-D-glucosamine  (cytosol)
   Genes: WP_018107132.1

111. UDP-N-acetylenolpyruvoylglucosamine reductase, EC 1.3.1.98
   H+ + NADPH + UDP-N-acetyl-3-O-(1-carboxyvinyl)-D-glucosamine → NADP+ + UDP-N-acetylmuramate  (cytosol)
   Genes: WP_018107935.1

112. UDP-N-acetylmuramoyl-L-alanine synthetase, EC 6.3.2.8
   L-Alanine + ATP + UDP-N-acetylmuramate → ADP + H+ + Phosphate + UDP-N-acetylmuramoyl-L-alanine  (cytosol)
   Genes: WP_018106582.1

113. UDP-N-acetylmuramoyl-L-alanyl-D-glutamate synthetase, EC 6.3.2.9
   ATP + D-Glutamate + UDP-N-acetylmuramoyl-L-alanine → ADP + H+ + Phosphate + UDP-N-acetylmuramoyl-L-alanyl-D-glutamate  (cytosol)
   Genes: WP_018107264.1

114. UDP-N-acetylmuramoyl-L-alanyl-D-glutamyl-meso-2,6-diaminopimelate synthetase, EC 6.3.2.13
   Meso-2,6-Diaminoheptanedioate + ATP + UDP-N-acetylmuramoyl-L-alanyl-D-glutamate → ADP + H+ + Phosphate + UDP-N-acetylmuramoyl-L-alanyl-D-gamma-glutamyl-meso-2,6-diaminopimelate  (cytosol)
   Genes: WP_018107262.1

115. Undecaprenyl-diphosphatase
   H2O + Undecaprenyl diphosphate → H+ + Phosphate + Undecaprenyl phosphate  (cytosol)
   Genes: WP_018106746.1

116. Undecaprenol-phosphate galactosephosphotransferase
   2 H+ + Undecaprenyl phosphate + UDPgalactose → UMP + Undecaprenyl diphosphate galactose  (cytosol)

117. Undecaprenyl-diphosphatase (periplasm)
   H2O + Undecaprenyl diphosphate → H+ + Phosphate + Undecaprenyl phosphate  (extracellular space)
   Genes: WP_018106746.1

118. UDPglucose 6-dehydrogenase, EC 1.1.1.22
   H2O + 2 NAD+ + UDPglucose → 3 H+ + 2 NADH + UDP-D-glucuronate  (cytosol)
   Genes: WP_018107505.1

Subsystem: Cell Envelope Biosynthesis